Siroheme biosynthesis in Flavobacterium beibuense F44-8

Class: Porphyrin-containing compound metabolism. Proteins placed by automatic annotation (unreviewed entries).

Sub-pathway: sirohydrochlorin from precorrin-2
Step 1 of 1: precorrin-2 dehydrogenase (EC 1.3.1.76). Genes: Q763_11370 (A0A0A2LK28)
  precorrin-2 + NAD(+) = sirohydrochlorin + NADH + 2 H(+) [RHEA:15613]
